Organism: Streptococcus pneumoniae TIGR4. Proteins placed by automatic annotation (unreviewed entries).

Member: aldose 1-epimerase (EC 5.1.3.3). Genes: galM (SP_0066, A0A0H2UMV2)
  alpha-D-glucose = beta-D-glucose [RHEA:10264]

Pathway: hexose metabolism (carbohydrate metabolism) in Streptococcus pneumoniae TIGR4.
